A KEGG organism pathway
Organism: Pogoniulus pusillus (red-fronted tinkerbird) (Eukaryotes > Animals > Birds > other Telluraves)
Genes are placed on KEGG's reference pathway by orthology. The organism may not use every step.
Only part of this genome's gene assignments is listed here.

## Reactions
Sulfate <=> Adenylyl sulfate. ATP + Sulfate <=> Diphosphate + Adenylyl sulfate (R00529, EC 2.7.7.4). Catalysed by 3'-phosphoadenosine 5'-phosphosulfate synthase: PAPSS2 (135176182), PAPSS1 (135178023).
Adenylyl sulfate => 3'-Phosphoadenylyl sulfate. ATP + Adenylyl sulfate <=> ADP + 3'-Phosphoadenylyl sulfate (R00509, EC 2.7.1.25). Catalysed by 3'-phosphoadenosine 5'-phosphosulfate synthase: PAPSS2, PAPSS1.
3'-Phosphoadenylyl sulfate => Adenylyl sulfate. 3'-Phosphoadenylyl sulfate + H2O <=> Adenylyl sulfate + Orthophosphate (R00508, EC 3.1.3.7). Catalysed by 3'(2'), 5'-bisphosphate nucleotidase: BPNT1 (135186639); Golgi-resident PAP phosphatase: BPNT2 (135189831).
Hydrogen sulfide => S-Sulfanylglutathione. Hydrogen sulfide + Glutathione + Quinone <=> S-Sulfanylglutathione + Hydroquinone (R11929, EC 1.8.5.8). Catalysed by eukaryotic sulfide quinone oxidoreductase: SQOR (135182992).
Thiosulfate => Sulfite. Thiosulfate + Cyanide ion <=> Sulfite + Thiocyanate (R01931, EC 2.8.1.1). Catalysed by thiosulfate/3-mercaptopyruvate sulfurtransferase: MPST (135181872), 135181873.

This pathway is Sulfur metabolism - Pogoniulus pusillus (red-fronted tinkerbird).
KEGG pathway ppus00920
Class: Metabolism > Energy metabolism

Sulfur is an essential element for life and the metabolism of organic sulfur compounds plays an important role in the global sulfur cycle. Sulfur occurs in various oxidation states ranging from +6 in sulfate to -2 in sulfide (H2S). Sulfate reduction can occur in both an energy consuming assimilatory pathway and an energy producing dissimilatory pathway. The assimilatory pathway, which is found in a wide range of organisms, produces reduced sulfur compounds for the biosynthesis of S-containing amino acids and does not lead to direct excretion of sulfide. In the dissimilatory pathway, which is restricted to obligatory anaerobic bacterial and archaeal lineages, sulfate (or sulfur) is the terminal electron acceptor of the respiratory chain producing large quantities of inorganic sulfide. Both pathways start from the activation of sulfate by reaction with ATP to form adenylyl sulfate (APS). In the assimilatory pathway APS is converted to 3'-phosphoadenylyl sulfate (PAPS) and then reduced to sulfite, and sulfite is further reduced to sulfide by the assimilatory sulfite reductase. In the dissimilatory pathway APS is directly reduced to sulfite, and sulfite is further reduced to sulfide by the dissimilatory sulfite reductase. The capacity for oxidation of sulfur is quite widespread among bacteria and archaea, comprising phototrophs and chemolithoautotrophs. The SOX (sulfur-oxidation) system is a well-known sulfur oxidation pathway and is found in both photosynthetic and non-photosynthetic sulfur-oxidizing bacteria. Green sulfur bacteria and purple sulfur bacteria carry out anoxygenic photosynthesis with reduced sulfur compounds such as sulfide and elemental sulfur, as well as thiosulfate (in some species with the SOX system), as the electron donor for photoautotrophic growth. In some chemolithoautotrophic sulfur oxidizers (such as Thiobacillus denitrificans), it has been suggested that dissimilatory sulfur reduction enzymes operate in the reverse direction, forming a sulfur oxidation pathway from sulfite to APS and then to sulfate.
